CMP phosphorylation

Organism: Oryza barthii
Source: ObarthiiCyc enzyme list, placed on PMN pathways by enzyme name (computationally predicted pathway/genome database)

Steps:
1. ATP + CMP <=> ADP + CDP (EC 2.7.4.14, 2.7.4.25; RXN-11832)
   enzyme: CMP kinase, encoded by OBART06G00610, OBART02G34640, OBART11G15360, OBART06G06500, OBART07G22790
2. ATP + CDP => ADP + CTP (EC 2.7.4.6; CDPKIN-RXN)
   no enzyme is linked to this step in the database

Genes (5): OBART06G00610, OBART02G34640, OBART11G15360, OBART06G06500, OBART07G22790

Identifier: PWY-7205
Pathway class: Pyrimidine Nucleotide Salvage
Part of: superpathway of pyrimidine ribonucleosides salvage
Linked pathways: CMP -> pyrimidine ribonucleosides salvage I
Evidence in the reference record: experimental
